L-methionine biosynthesis via salvage pathway in Streptomyces venezuelae

Class: Amino-acid biosynthesis. Proteins placed by automatic annotation (unreviewed entries).

Sub-pathway: L-methionine from S-methyl-5-thio-alpha-D-ribose 1-phosphate
Step 1 of 6: S-methyl-5-thioribose-1-phosphate isomerase (EC 5.3.1.23). Genes: mtnA (DEJ47_14960, A0A5P2BBY4)
  5-(methylsulfanyl)-alpha-D-ribose 1-phosphate = 5-(methylsulfanyl)-D-ribulose 1-phosphate [RHEA:19989]
